Organism: Alteribacter lacisalsi. Proteins placed by automatic annotation (unreviewed entries).

Sub-pathway: phenylpyruvate from prephenate
Step 1 of 1: prephenate dehydratase (EC 4.2.1.51). Genes: pheA (CR205_09685, A0A2W0HPL2)
  prephenate + H(+) = 3-phenylpyruvate + CO2 + H2O [RHEA:21648]

Pathway: L-phenylalanine biosynthesis (amino-acid biosynthesis) in Alteribacter lacisalsi.
